Cell wall biosynthesis in Enterococcus faecalis ERR2221314
Subsystem of AGORA2 Enterococcus faecalis ERR2221314, a genome-scale metabolic model of Enterococcus faecalis ERR2221314, version 2.01. It holds 57 reactions and 28 genes.

1. CDP-glycerol polyglycerophosphate glycerophosphotransferase
   N-Acetyl-beta-D-mannosaminyl-1,4-N-acetyl-D- glucosaminyldiphosphoundecaprenol + 45 CDPglycerol <-> 45 CMP + 45 H+ + Prenol-45n teichoic acid  (cytosol)
   Genes: unknown gene and ERR2221314.contigs.RAST.CDS.2211

2. D-alanine-polyphosphoribitol ligase
   45 D-alanine + 45 ATP + Prenol-45n teichoic acid -> 45 AMP + 45 H2O + 45 Diphosphate + Prenol-45n teichoic acid-alanine substituted  (cytosol)
   Genes: ERR2221314.contigs.RAST.CDS.1207 and ERR2221314.contigs.RAST.CDS.1206 and ERR2221314.contigs.RAST.CDS.1205 and ERR2221314.contigs.RAST.CDS.1208

3. Teichoic acid D-alanine substituted export
   Peptidoglycan polymer (n-1 subunits) + Prenol-45n teichoic acid-alanine substituted <-> glycerol teichoic acid (n=45), linked, D-ala substituted + Undecaprenyl phosphate  (cytosol)
   Genes: ERR2221314.contigs.RAST.CDS.1133 and ERR2221314.contigs.RAST.CDS.1132

4. UDP-N-acetylglucosamine:undecaprenylphosphate N-acetylglucosamine -1-phosphate transferase, EC 2.7.8.33
   UDP-N-acetyl-alpha-D-glucosamine(2-) + Undecaprenyl phosphate -> UMP + Undecaprenyl diphospho N-acetyl-glucosamine  (cytosol)
   Genes: ERR2221314.contigs.RAST.CDS.1144

5. Minor teichoic acid synthesis (n=30)
   H2O + 30 UDP-N-acetyl-D-galactosamine(2-) + 30 UDPglucose <-> minor teichoic acid (acetylgalactosamine glucose phosphate, n=30) + 30 UDP + 30 UMP  (cytosol)

6. phospho-N-acetylmuramoyl-pentapeptide-transferase (gamma-glutamate), EC 2.7.8.13
   UDP-N-acetylmuramoyl-L-alanyl-gamma-D-glutamyl-L-lysyl-D-alanyl-D-alanine + Undecaprenyl phosphate -> Undecaprenyl-diphospho-N-acetylmuramoyl-L-alanyl-gamma-D-glutamyl-L-lysyl-D-alanyl-D-alanine + UMP  (cytosol)
   Genes: ERR2221314.contigs.RAST.CDS.2659

7. UDP-N-acetylglucosamine-N-acetylmuramyl-(pentapeptide)pyrophosphoryl-undecaprenol N-acetylglucosamine transferase, EC 2.4.1.227
   Undecaprenyl-diphospho-N-acetylmuramoyl-L-alanyl-gamma-D-glutamyl-L-lysyl-D-alanyl-D-alanine + UDP-N-acetyl-alpha-D-glucosamine(2-) -> H+ + Undecaprenyl-diphospho-N-acetylmuramoyl-(N-acetylglucosamine)-L-alanyl-gamma-D-glutamyl-L-lysyl-D-alanyl-D-alanine + UDP  (cytosol)
   Genes: ERR2221314.contigs.RAST.CDS.2661

8. glutamine synthetase (uaaGgla), EC 6.3.1.2
   ATP + Ammonium + Undecaprenyl-diphospho-N-acetylmuramoyl-(N-acetylglucosamine)-L-alanyl-gamma-D-glutamyl-L-lysyl-D-alanyl-D-alanine -> ADP + H+ + phosphate + Undecaprenyl-diphospho-N-acetylmuramoyl-(N-acetylglucosamine)-L-alanyl-D-isoglutaminyl-L-lysyl-D-alanyl-D-alanine  (cytosol)
   Genes: ERR2221314.contigs.RAST.CDS.2199

9. phospho-N-acetylmuramoyl-pentapeptide-transferase (meso-2,6-diaminopimelate), EC 2.7.8.13
   Undecaprenyl phosphate + UDP-N-acetylmuramoyl-L-alanyl-D-glutamyl-meso-2,6-diaminopimeloyl-D-alanyl-D-alanine -> Undecaprenyl-diphospho-N-acetylmuramoyl-L-alanyl-D-glutamyl-meso-2,6-diaminopimeloyl-D-alanyl-D-alanine + UMP  (cytosol)
   Genes: ERR2221314.contigs.RAST.CDS.2659

10. UDP-N-acetylglucosamine-N-acetylmuramyl-(pentapeptide)pyrophosphoryl-undecaprenol N-acetylglucosamine transferase, EC 2.4.1.227
   UDP-N-acetyl-alpha-D-glucosamine(2-) + Undecaprenyl-diphospho-N-acetylmuramoyl-L-alanyl-D-glutamyl-meso-2,6-diaminopimeloyl-D-alanyl-D-alanine -> H+ + Undecaprenyl-diphospho-N-acetylmuramoyl-(N-acetylglucosamine)-L-ala-D-glu-meso-2,6-diaminopimeloyl-D-ala-D-ala + UDP  (cytosol)
   Genes: ERR2221314.contigs.RAST.CDS.2661

11. glutamine synthetase (uaagmda), EC 6.3.1.2
   ATP + Ammonium + Undecaprenyl-diphospho-N-acetylmuramoyl-(N-acetylglucosamine)-L-ala-D-glu-meso-2,6-diaminopimeloyl-D-ala-D-ala -> ADP + H+ + phosphate + Undecaprenyl-diphospho-N-acetylmuramoyl-(N-acetylglucosamine)-L-alanyl-D-glutaminyl-meso-2,6-diaminopimeloyl-D-alanyl-D-alanine  (cytosol)
   Genes: ERR2221314.contigs.RAST.CDS.2199

12. Peptidoglycan subunit synthesis
   Peptidoglycan polymer (n-1 subunits) + H+ + Undecaprenyl-diphospho-N-acetylmuramoyl-(N-acetylglucosamine)-L-ala-D-glu-meso-2,6-diaminopimeloyl-D-ala-D-ala -> Peptidoglycan polymer (n subunits) + CO2 + Undecaprenyl diphosphate  (cytosol)
   Genes: ERR2221314.contigs.RAST.CDS.887 or ERR2221314.contigs.RAST.CDS.1292 or ERR2221314.contigs.RAST.CDS.352

13. undecaprenyl-diphosphatase, EC 3.6.1.27
   H2O + Undecaprenyl diphosphate -> H+ + phosphate + Undecaprenyl phosphate  (cytosol)
   Genes: ERR2221314.contigs.RAST.CDS.1963

14. Teichoic acid glucose substituted export
   Peptidoglycan polymer (n-1 subunits) + Prenol-45n teichoic acid-glucose substituted <-> glycerol teichoic acid (n=45), linked, glucose substituted + Undecaprenyl phosphate  (cytosol)
   Genes: ERR2221314.contigs.RAST.CDS.1132 and ERR2221314.contigs.RAST.CDS.1133

15. Teichoic acid unsubstituted export
   Peptidoglycan polymer (n-1 subunits) + Prenol-45n teichoic acid <-> glycerol teichoic acid (n=45), linked, unsubstituted + Undecaprenyl phosphate  (cytosol)
   Genes: ERR2221314.contigs.RAST.CDS.1132 and ERR2221314.contigs.RAST.CDS.1133

16. Polyglycerol-phosphate alpha-glucosyltransferase
   Prenol-45n teichoic acid + 45 UDPglucose <-> 45 H+ + Prenol-45n teichoic acid-glucose substituted + 45 UDP  (cytosol)

17. Ethanolamine ammonia-lyase, EC 4.3.1.7
   Ethanolamine -> Acetaldehyde + Ammonium  (cytosol)
   Genes: ERR2221314.contigs.RAST.CDS.2293 or ERR2221314.contigs.RAST.CDS.2294

18. glucosamine-1-phosphate N-acetyltransferase, EC 2.3.1.157
   Acetyl-CoA + D-Glucosamine 1-phosphate -> N-Acetyl-D-glucosamine 1-phosphate + CoA + H+  (cytosol)
   Genes: ERR2221314.contigs.RAST.CDS.2588 and ERR2221314.contigs.RAST.CDS.2588

19. glutamine synthetase (uaaAgld), EC 6.3.1.2
   ATP + Ammonium + Undecaprenyl-diphospho-N-acetylmuramoyl-(N-acetylglucosamine)-L-alanyl-D-glutamyl-L-lysyl-D-alanyl-D-alanine -> ADP + H+ + phosphate + Undecaprenyl-diphospho-N-acetylmuramoyl-(N-acetylglucosamine)-L-alanyl-D-glutaminyl-L-lysyl-D-alanyl-D-alanine  (cytosol)
   Genes: ERR2221314.contigs.RAST.CDS.2199

20. Hexadecanoyl(palmitoyl)-glycerol-3-phosphate O-acyltransferase
   Glycerol 3-phosphate + fa6coa,Iso-C16:0 CoA Isohexadecanoyl-CoA <-> 1-hexadecanoyl-sn-glycerol 3-phosphate + CoA  (cytosol)
   Genes: ERR2221314.contigs.RAST.CDS.944 and ERR2221314.contigs.RAST.CDS.2282

21. phosphoglucosamine mutase, EC 5.4.2.10
   D-Glucosamine 1-phosphate <-> D-Glucosamine 6-phosphate  (cytosol)
   Genes: ERR2221314.contigs.RAST.CDS.2194 or ERR2221314.contigs.RAST.CDS.1949 or ERR2221314.contigs.RAST.CDS.355

22. Stearoyl-glycerol-3-phosphate O-acyltransferase
   Glycerol 3-phosphate + Stearoyl-CoA (n-C18:0CoA) -> 1-octadecanoyl-sn-glycerol 3-phosphate + CoA  (cytosol)
   Genes: ERR2221314.contigs.RAST.CDS.944 and ERR2221314.contigs.RAST.CDS.2282

23. Tetradecanoyl-CoA(myristoyl)-glycerol-3-phosphate O-acyltransferase
   Glycerol 3-phosphate + Tetradecanoyl-CoA (n-C14:0CoA) <-> 1-tetradecanoyl-sn-glycerol 3-phosphate + CoA  (cytosol)
   Genes: ERR2221314.contigs.RAST.CDS.944 and ERR2221314.contigs.RAST.CDS.2282

24. DTDP-4-Dehydrorhamnose 3, 5-Epimerase, EC 5.1.3.13
   dTDP-4-dehydro-6-deoxy-alpha-D-glucose(2-) -> dTDP-4-dehydro-6-deoxy-L-mannose(2-)  (cytosol)
   Genes: ERR2221314.contigs.RAST.CDS.1139

25. myristoyl-lipoteichoic acid synthesis (n=24), linked, unsubstituted, EC 2.7.8.12
   24 CDPglycerol + Diglucosyl-1,2 dimyristoylglycerol <-> 24 CMP + 24 H+ + Myristoyllipoteichoic acid (n=24), linked, unsubstituted  (cytosol)
   Genes: ERR2221314.contigs.RAST.CDS.2211

26. Myristoyl-lipoteichoic acid synthesis n=24 unlinked D-alanine substituted
   24 D-alanine + 24 ATP + Myristoyllipoteichoic acid (n=24), linked, unsubstituted -> 24 AMP + 24 H2O + Myristoyllipoteichoic acid (n=24), linked, D-alanine substituted + 24 Diphosphate  (cytosol)
   Genes: ERR2221314.contigs.RAST.CDS.1208

27. myristoyl-lipoteichoic acid synthesis (n=24), linked, N-acetylglucosamine substituted, EC 2.7.8.-
   Myristoyllipoteichoic acid (n=24), linked, unsubstituted + 24 UDP-N-acetyl-alpha-D-glucosamine(2-) <-> 24 H+ + Myristoyllipoteichoic acid (n=24), linked, N-acetyl-D-glucosamine + 24 UDP  (cytosol)
   Genes: ERR2221314.contigs.RAST.CDS.1144

28. palmitoyl-lipoteichoic acid synthesis (n=24), linked, unsubstituted, EC 2.7.8.12
   24 CDPglycerol + Diglucosyl-1,2 dipalmitoylglycerol <-> 24 CMP + 24 H+ + Palmitoyllipoteichoic acid (n=24), linked, unsubstituted  (cytosol)
   Genes: ERR2221314.contigs.RAST.CDS.2211

29. Palmitoyl-lipoteichoic acid synthesis n=24 unlinked D-alanine substituted
   24 D-alanine + 24 ATP + Palmitoyllipoteichoic acid (n=24), linked, unsubstituted -> 24 AMP + 24 H2O + Palmitoyllipoteichoic acid (n=24), linked, D-alanine substituted + 24 Diphosphate  (cytosol)
   Genes: ERR2221314.contigs.RAST.CDS.1208

30. palmitoyl-lipoteichoic acid synthesis (n=24), linked, N-acetylglucosamine substituted, EC 2.7.8.-
   Palmitoyllipoteichoic acid (n=24), linked, unsubstituted + 24 UDP-N-acetyl-alpha-D-glucosamine(2-) <-> 24 H+ + Palmitoyllipoteichoic acid (n=24), linked, N-acetyl-D-glucosamine + 24 UDP  (cytosol)
   Genes: ERR2221314.contigs.RAST.CDS.1144

31. stearoyl-lipoteichoic acid synthesis (n=24), linked, unsubstituted, EC 2.7.8.12
   24 CDPglycerol + Diglucosyl-1,2 distearoylglycerol <-> 24 CMP + 24 H+ + Stearoyllipoteichoic acid (n=24), linked, unsubstituted  (cytosol)
   Genes: ERR2221314.contigs.RAST.CDS.2211

32. Stearoyl-lipoteichoic acid synthesis n=24 unlinked D-alanine substituted
   24 D-alanine + 24 ATP + Stearoyllipoteichoic acid (n=24), linked, unsubstituted -> 24 AMP + 24 H2O + 24 Diphosphate + Stearoyllipoteichoic acid (n=24), linked, D-alanine substituted  (cytosol)
   Genes: ERR2221314.contigs.RAST.CDS.1208

33. stearoyl-lipoteichoic acid synthesis (n=24), linked, N-acetylglucosamine substituted, EC 2.7.8.-
   Stearoyllipoteichoic acid (n=24), linked, unsubstituted + 24 UDP-N-acetyl-alpha-D-glucosamine(2-) <-> 24 H+ + Stearoyllipoteichoic acid (n=24), linked, N-acetyl-D-glucosamine + 24 UDP  (cytosol)
   Genes: ERR2221314.contigs.RAST.CDS.1144

34. anteisopentadecanoyl-lipoteichoic acid synthesis (n=24), linked, unsubstituted, EC 2.7.8.12
   24 CDPglycerol + Diglucosyl-1,2 dianteisopentadecanoylglycerol <-> Anteisopentadecanoyllipoteichoic acid (n=24), linked, unsubstituted + 24 CMP + 24 H+  (cytosol)
   Genes: ERR2221314.contigs.RAST.CDS.2211

35. Anteisopentadecanoyl-lipoteichoic acid synthesis n=24 unlinked D-alanine substituted
   Anteisopentadecanoyllipoteichoic acid (n=24), linked, unsubstituted + 24 D-alanine + 24 ATP -> Anteisopentadecanoyllipoteichoic acid (n=24), linked, D-alanine substituted + 24 AMP + 24 H2O + 24 Diphosphate  (cytosol)
   Genes: ERR2221314.contigs.RAST.CDS.1208

36. anteisopentadecanoyl-lipoteichoic acid synthesis (n=24), linked, N-acetylglucosamine substituted, EC 2.7.8.-
   Anteisopentadecanoyllipoteichoic acid (n=24), linked, unsubstituted + 24 UDP-N-acetyl-alpha-D-glucosamine(2-) <-> Anteisopentadecanoyllipoteichoic acid (n=24), linked, N-acetyl-D-glucosamine + 24 H+ + 24 UDP  (cytosol)
   Genes: ERR2221314.contigs.RAST.CDS.1144

37. anteisoheptadecanoyl-lipoteichoic acid synthesis (n=24), linked, unsubstituted, EC 2.7.8.12
   24 CDPglycerol + Diglucosyl-1,2 dianteisoheptadecanoylglycerol <-> Anteisoheptadecanoyllipoteichoic acid (n=24), linked, unsubstituted + 24 CMP + 24 H+  (cytosol)
   Genes: ERR2221314.contigs.RAST.CDS.2211

38. Anteisoheptadecanoyl-lipoteichoic acid synthesis n=24 unlinked D-alanine substituted
   Anteisoheptadecanoyllipoteichoic acid (n=24), linked, unsubstituted + 24 D-alanine + 24 ATP -> Anteisoheptadecanoyllipoteichoic acid (n=24), linked, D-alanine substituted + 24 AMP + 24 H2O + 24 Diphosphate  (cytosol)
   Genes: ERR2221314.contigs.RAST.CDS.1208

39. anteisoheptadecanoyl-lipoteichoic acid synthesis (n=24), linked, N-acetylglucosamine substituted, EC 2.7.8.-
   Anteisoheptadecanoyllipoteichoic acid (n=24), linked, unsubstituted + 24 UDP-N-acetyl-alpha-D-glucosamine(2-) <-> Anteisoheptadecanoyllipoteichoic acid (n=24), linked, N-acetyl-D-glucosamine + 24 H+ + 24 UDP  (cytosol)
   Genes: ERR2221314.contigs.RAST.CDS.1144

40. isotetradecanoyl-lipoteichoic acid synthesis (n=24), linked, unsubstituted, EC 2.7.8.12
   24 CDPglycerol + Diglucosyl-1,2 diisotetradecanoylglycerol <-> 24 CMP + 24 H+ + Isotetradecanoyllipoteichoic acid (n=24), linked, unsubstituted  (cytosol)
   Genes: ERR2221314.contigs.RAST.CDS.2211

41. Isotetradecanoyl-lipoteichoic acid synthesis n=24 unlinked D-alanine substituted
   24 D-alanine + 24 ATP + Isotetradecanoyllipoteichoic acid (n=24), linked, unsubstituted -> 24 AMP + 24 H2O + Isotetradecanoyllipoteichoic acid (n=24), linked, D-alanine substituted + 24 Diphosphate  (cytosol)
   Genes: ERR2221314.contigs.RAST.CDS.1208

42. isotetradecanoyl-lipoteichoic acid synthesis (n=24), linked, N-acetylglucosamine substituted, EC 2.7.8.-
   Isotetradecanoyllipoteichoic acid (n=24), linked, unsubstituted + 24 UDP-N-acetyl-alpha-D-glucosamine(2-) <-> 24 H+ + Isotetradecanoyllipoteichoic acid (n=24), linked, N-acetyl-D-glucosamine + 24 UDP  (cytosol)
   Genes: ERR2221314.contigs.RAST.CDS.1144

43. isopentadecanoyl-lipoteichoic acid synthesis (n=24), linked, unsubstituted, EC 2.7.8.12
   24 CDPglycerol + Diglucosyl-1,2 diisopentadecanoylglycerol <-> 24 CMP + 24 H+ + Isopentadecanoyllipoteichoic acid (n=24), linked, unsubstituted  (cytosol)
   Genes: ERR2221314.contigs.RAST.CDS.2211

44. Isopentadecanoyl-lipoteichoic acid synthesis n=24 unlinked D-alanine substituted
   24 D-alanine + 24 ATP + Isopentadecanoyllipoteichoic acid (n=24), linked, unsubstituted -> 24 AMP + 24 H2O + Isopentadecanoyllipoteichoic acid (n=24), linked, D-alanine substituted + 24 Diphosphate  (cytosol)
   Genes: ERR2221314.contigs.RAST.CDS.1208

45. isopentadecanoyl-lipoteichoic acid synthesis (n=24), linked, N-acetylglucosamine substituted, EC 2.7.8.-
   Isopentadecanoyllipoteichoic acid (n=24), linked, unsubstituted + 24 UDP-N-acetyl-alpha-D-glucosamine(2-) <-> 24 H+ + Isopentadecanoyllipoteichoic acid (n=24), linked, N-acetyl-D-glucosamine + 24 UDP  (cytosol)
   Genes: ERR2221314.contigs.RAST.CDS.1144

46. isohexadecanoyl-lipoteichoic acid synthesis (n=24), linked, unsubstituted, EC 2.7.8.12
   24 CDPglycerol + Diglucosyl-1,2 diisohexadecanoylglycerol <-> 24 CMP + 24 H+ + Isohexadecanoyllipoteichoic acid (n=24), linked, unsubstituted  (cytosol)
   Genes: ERR2221314.contigs.RAST.CDS.2211

47. Isohexadecanoyl-lipoteichoic acid synthesis n=24 unlinked D-alanine substituted
   24 D-alanine + 24 ATP + Isohexadecanoyllipoteichoic acid (n=24), linked, unsubstituted -> 24 AMP + 24 H2O + Isohexadecanoyllipoteichoic acid (n=24), linked, D-alanine substituted + 24 Diphosphate  (cytosol)
   Genes: ERR2221314.contigs.RAST.CDS.1208

48. isohexadecanoyl-lipoteichoic acid synthesis (n=24), linked, N-acetylglucosamine substituted, EC 2.7.8.-
   Isohexadecanoyllipoteichoic acid (n=24), linked, unsubstituted + 24 UDP-N-acetyl-alpha-D-glucosamine(2-) <-> 24 H+ + Isohexadecanoyllipoteichoic acid (n=24), linked, N-acetyl-D-glucosamine + 24 UDP  (cytosol)
   Genes: ERR2221314.contigs.RAST.CDS.1144

49. isoheptadecanoyl-lipoteichoic acid synthesis (n=24), linked, unsubstituted, EC 2.7.8.12
   24 CDPglycerol + Diglucosyl-1,2 diisoheptadecanoylglycerol <-> 24 CMP + 24 H+ + Isoheptadecanoyllipoteichoic acid (n=24), linked, unsubstituted  (cytosol)
   Genes: ERR2221314.contigs.RAST.CDS.2211

50. Isoheptadecanoyl-lipoteichoic acid synthesis n=24 unlinked D-alanine substituted
   24 D-alanine + 24 ATP + Isoheptadecanoyllipoteichoic acid (n=24), linked, unsubstituted -> 24 AMP + 24 H2O + Isoheptadecanoyllipoteichoic acid (n=24), linked, D-alanine substituted + 24 Diphosphate  (cytosol)
   Genes: ERR2221314.contigs.RAST.CDS.1208

51. isoheptadecanoyl-lipoteichoic acid synthesis (n=24), linked, N-acetylglucosamine substituted, EC 2.7.8.-
   Isoheptadecanoyllipoteichoic acid (n=24), linked, unsubstituted + 24 UDP-N-acetyl-alpha-D-glucosamine(2-) <-> 24 H+ + Isoheptadecanoyllipoteichoic acid (n=24), linked, N-acetyl-D-glucosamine + 24 UDP  (cytosol)
   Genes: ERR2221314.contigs.RAST.CDS.1144

52. UDP-N-acetylenolpyruvoylglucosamine reductase, EC 1.1.1.158
   H+ + NADPH + UDP-N-acetyl-3-O-(1-carboxyvinyl)-D-glucosamine -> NADP+ + UDP-N-acetylmuramate  (cytosol)
   Genes: ERR2221314.contigs.RAST.CDS.1220

53. UDP-N-acetylmuramoyl-L-alanine synthetase, EC 6.3.2.8
   L-alanine + ATP + UDP-N-acetylmuramate -> ADP + H+ + phosphate + UDP-N-acetylmuramoyl-L-alanine  (cytosol)
   Genes: ERR2221314.contigs.RAST.CDS.2025

54. UDP-N-acetylmuramoyl-L-alanyl-D-glutamate synthetase, EC 6.3.2.9
   ATP + D-Glutamate + UDP-N-acetylmuramoyl-L-alanine -> ADP + H+ + phosphate + UDP-N-acetylmuramoyl-L-alanyl-D-glutamate  (cytosol)
   Genes: ERR2221314.contigs.RAST.CDS.2660

55. UDP-N-acetylmuramoyl-L-alanyl-D-glutamyl-meso-2,6-diaminopimelate synthetase, EC 6.3.2.13
   meso-2,6-Diaminoheptanedioate + ATP + UDP-N-acetylmuramoyl-L-alanyl-D-glutamate -> ADP + H+ + phosphate + UDP-N-acetylmuramoyl-L-alanyl-D-gamma-glutamyl-meso-2,6-diaminopimelate  (cytosol)

56. UDP-N-acetylmuramoyl-L-alanyl-D-glutamyl-meso-2,6-diaminopimeloyl-D-alanyl-D-alanine synthetase, EC 6.3.2.15
   D-Alanyl-D-alanine + ATP + UDP-N-acetylmuramoyl-L-alanyl-D-gamma-glutamyl-meso-2,6-diaminopimelate -> ADP + H+ + phosphate + UDP-N-acetylmuramoyl-L-alanyl-D-glutamyl-meso-2,6-diaminopimeloyl-D-alanyl-D-alanine  (cytosol)

57. Undecaprenyl diphosphate synthase, EC 2.5.1.31
   Farnesyl diphosphate + 8 Isopentenyl diphosphate -> 8 Diphosphate + Undecaprenyl diphosphate  (cytosol)
   Genes: ERR2221314.contigs.RAST.CDS.1536

Genes: ERR2221314.contigs.RAST.CDS.1144, ERR2221314.contigs.RAST.CDS.1207, ERR2221314.contigs.RAST.CDS.1206, ERR2221314.contigs.RAST.CDS.1205, ERR2221314.contigs.RAST.CDS.1208, ERR2221314.contigs.RAST.CDS.2211, ERR2221314.contigs.RAST.CDS.2293, ERR2221314.contigs.RAST.CDS.2294, ERR2221314.contigs.RAST.CDS.2588, ERR2221314.contigs.RAST.CDS.2199, ERR2221314.contigs.RAST.CDS.944, ERR2221314.contigs.RAST.CDS.2282, ERR2221314.contigs.RAST.CDS.2659, ERR2221314.contigs.RAST.CDS.887, ERR2221314.contigs.RAST.CDS.1292, ERR2221314.contigs.RAST.CDS.352, ERR2221314.contigs.RAST.CDS.2194, ERR2221314.contigs.RAST.CDS.1949, ERR2221314.contigs.RAST.CDS.355, ERR2221314.contigs.RAST.CDS.1139, ERR2221314.contigs.RAST.CDS.1133, ERR2221314.contigs.RAST.CDS.1132, ERR2221314.contigs.RAST.CDS.2661, ERR2221314.contigs.RAST.CDS.2660, ERR2221314.contigs.RAST.CDS.2025, ERR2221314.contigs.RAST.CDS.1220, ERR2221314.contigs.RAST.CDS.1963, ERR2221314.contigs.RAST.CDS.1536